Pyruvate metabolism in Rathayibacter toxicus WAC3373
Subsystem of EMBL GEMs Rathayibacter toxicus WAC3373, a genome-scale metabolic model of Rathayibacter toxicus WAC3373. It holds 8 reactions and 6 genes.
The model file names no subsystems; reactions are grouped by the subsystem or pathway that their identifiers have in BiGG, VMH, KEGG or MetaCyc, so a group may be only a fragment of its pathway.

1. Acetate kinase, EC 2.7.2.15
   Acetate + ATP <=> Acetyl phosphate + ADP  (cytosol)
   Genes: AYW78_RS02100 [WP_042734310_1]

2. Phosphotransacetylase, EC 2.3.1.8
   Acetyl-CoA + Phosphate <=> Acetyl phosphate + CoA  (cytosol)
   Genes: pta [WP_042734311_1]

3. Acetyl-CoA synthetase, EC 6.2.1.1
   Acetate + ATP + CoA => Acetyl-CoA + AMP + Diphosphate  (cytosol)
   Genes: acs [WP_042734304_1]

4. Alcohol dehydrogenase (ethanol), EC 1.1.1.71
   Ethanol + NAD+ <=> Acetaldehyde + H+ + NADH  (cytosol)
   Genes: AYW78_RS03140 [WP_027691687_1]

5. Aldose reductase (acetol)
   Acetol + H+ + NADPH => (S)-Propane-1,2-diol + NADP+  (cytosol)

6. (S)-Malate:(acceptor) oxidoreductase, EC 1.1.5.4
   FAD + L-Malate => FADH2 + Oxaloacetate  (cytosol)
   Genes: AYW78_RS02125 [WP_081656751_1]

7. D-lactate dehydrogenase, EC 1.1.1.28
   D-Lactate + NAD+ <=> H+ + NADH + Pyruvate  (cytosol)
   Genes: AYW78_RS10165 [WP_027692172_1]

8. Pyruvate decarboxylase, EC 4.1.1.1
   H+ + Pyruvate => Acetaldehyde + CO2  (cytosol)
   Genes: AYW78_RS03140 [WP_027691687_1]